Organism: Aquimonas voraii. Proteins placed by automatic annotation (unreviewed entries).

Sub-pathway: isopentenyl diphosphate from 1-deoxy-D-xylulose 5-phosphate
Step 1 of 6: 1-deoxy-D-xylulose-5-phosphate reductoisomerase (EC 1.1.1.267). Genes: dxr (SAMN04488509_101311, A0A1G6S768)
  2-C-methyl-D-erythritol 4-phosphate + NADP(+) = 1-deoxy-D-xylulose 5-phosphate + NADPH + H(+) [RHEA:13717]
Step 2 of 6: 2-C-methyl-D-erythritol 4-phosphate cytidylyltransferase (EC 2.7.7.60). Genes: ispD (SAMN04488509_101463, A0A1G6SGP2)
  2-C-methyl-D-erythritol 4-phosphate + CTP + H(+) = 4-CDP-2-C-methyl-D-erythritol + diphosphate [RHEA:13429]
Step 3 of 6: 4-(cytidine 5'-diphospho)-2-C-methyl-D-erythritol kinase (EC 2.7.1.148). Genes: ispE (SAMN04488509_109116, A0A1G6YDW3)
  4-CDP-2-C-methyl-D-erythritol + ATP = 4-CDP-2-C-methyl-D-erythritol 2-phosphate + ADP + H(+) [RHEA:18437]
Step 4 of 6: 2-C-methyl-D-erythritol 2,4-cyclodiphosphate synthase (EC 4.6.1.12). Genes: ispF (SAMN04488509_10883, A0A1G6Y3A1)
  4-CDP-2-C-methyl-D-erythritol 2-phosphate = 2-C-methyl-D-erythritol 2,4-cyclic diphosphate + CMP [RHEA:23864]
Step 5 of 6: (E)-4-hydroxy-3-methylbut-2-enyl-diphosphate synthase (flavodoxin) (EC 1.17.7.3). Genes: ispG (SAMN04488509_102508, A0A1G6UX71)
  (2E)-4-hydroxy-3-methylbut-2-enyl diphosphate + oxidized [flavodoxin] + H2O + 2 H(+) = 2-C-methyl-D-erythritol 2,4-cyclic diphosphate + reduced [flavodoxin] [RHEA:43604]
Step 6 of 6: 4-hydroxy-3-methylbut-2-enyl diphosphate reductase (EC 1.17.7.4). Genes: ispH (SAMN04488509_11194, A0A1G6YY02)
  isopentenyl diphosphate + 2 oxidized [2Fe-2S]-[ferredoxin] + H2O = (2E)-4-hydroxy-3-methylbut-2-enyl diphosphate + 2 reduced [2Fe-2S]-[ferredoxin] + 2 H(+) [RHEA:24488]
  dimethylallyl diphosphate + 2 oxidized [2Fe-2S]-[ferredoxin] + H2O = (2E)-4-hydroxy-3-methylbut-2-enyl diphosphate + 2 reduced [2Fe-2S]-[ferredoxin] + 2 H(+) [RHEA:24825]

Pathway: isopentenyl diphosphate biosynthesis via DXP pathway (isoprenoid biosynthesis) in Aquimonas voraii.
